Pathway: Fluid shear stress and atherosclerosis - Manis javanica (Malayan pangolin)
KEGG pathway mjv05418
Organism: Manis javanica (Malayan pangolin) (Eukaryotes > Animals > Mammals > Pholidota)
Derived from the reference map by orthology, which does not show that the pathway is active here.
Class: Human Diseases > Cardiovascular disease

[Interactions and regulation (reference wiring, genes placed by orthology)]
- Tetrahydrobiopterin is linked to NOS3 (relation type not given).
- NOS3 activates Nitric oxide.
- Heparan sulfate/Chondroitin sulfate/Hyaluronate binds GPC1 group (GPC1, SDC1, SDC2, SDC4, 118970218 [SDC4]).
- GPC1 group indirectly activates the complex of NOS3 + CAV1 group (CAV1, CAV2, CAV3, 118973391 [CAV2]) + CALML6 group (CALML6, CALM1, CALM2, CALM3, CALML4, 108383704 [CALM], 140847875 [CALM], 140847877 [CALM]) + HSP90AA1/HSP90AB1/HSP90B1.
- Calcium cation indirectly activates NOS3.
- KEAP1 dissociates from NFE2L2.
- NFE2L2 induces expression of HMOX1, MGST3 group (MGST3, GSTA4, MGST2, MGST1, GSTP1, 108387168 [GST], 108389550 [GST], 108389679 [GST], 108400994 [GST], 108400995 [GST], 108404356 [GST], 108404357 [GST], 108404361 [GST], 118968419 [GST]), NQO1, SQSTM1, TXN/TXN2, NOS3, NPPC, ASS1, THBD and PLAT.
- PECAM1 indirectly activates PIK3CD group (PIK3CD, PIK3CB, PIK3CA, PIK3R2, PIK3R1, PIK3R3).
- PIK3CD group indirectly activates AKT2/AKT3/AKT1 and ITGA2B/ITGAV/ITGB3.
- AKT2/AKT3/AKT1 activates NOS3 by phosphorylation.
- ITGA2B/ITGAV/ITGB3 activates SRC.
- SRC activates PTK2 by phosphorylation.
- PTK2 indirectly activates AKT2/AKT3/AKT1.
- PTK2 activates ARHGEF2.
- ARHGEF2 activates RHOA.
- RHOA activates ACTB/ACTG1.
- The complex of CDH5 + KDR + CTNNB1 indirectly activates PRKAA2/PRKAA1 and PIK3CD group.
- MAP2K5 activates MAPK7 by phosphorylation.
- MAPK7 activates NFE2L2 by phosphorylation.
- MEF2A/MEF2C induces expression of KLF2.
- KLF2 induces expression of HMOX1, MGST3 group, NQO1, SQSTM1, TXN/TXN2, NOS3, NPPC, ASS1, THBD and PLAT.
- KLF2 binds NFKB1/RELA.
- NFKB1/RELA induces expression of MMP2/MMP9, CTSV group (CTSV, 108388261 [CTSL], 108398556 [CTSL], 108404831 [CTSL], 108404832 [CTSL]), 108389764 [CCL2], VCAM1, 108397119 [ICAM1], TNF, IL1B, IFNG, PDGFA/PDGFB, EDN1 and VEGFA.
- NFE2L2 indirectly activates DUSP1.
- DUSP1 inhibits MAPK8/MAPK10/MAPK9 and MAPK13 group (MAPK13, MAPK14, MAPK12, MAPK11) by phosphorylation.
- MAPK13 group activates FOS/JUN by phosphorylation.
- FOS/JUN induces expression of MMP2/MMP9, CTSV group, 108389764 [CCL2], VCAM1, 108397119 [ICAM1], TNF, IL1B, IFNG, PDGFA/PDGFB, EDN1 and VEGFA.
- MAPK8/MAPK10/MAPK9 activates FOS/JUN by phosphorylation.
- The complex of CDH5 + PECAM1 + KDR indirectly activates ITGAV/ITGB3.
- ITGAV/ITGB3 indirectly activates NFKB1/RELA.
- TNFRSF1A indirectly activates MAP3K7 and MAP3K5.
- MAP3K7 activates IKBKG/CHUK/IKBKB by phosphorylation.
- IKBKG/CHUK/IKBKB indirectly activates NFKB1/RELA.
- MAP3K5 activates MAP2K4/MAP2K7 and MAP2K4/MAP2K6 by phosphorylation.
- MAP2K4/MAP2K6 activates MAPK13 group by phosphorylation.
- MAP2K4/MAP2K7 activates MAPK8/MAPK10/MAPK9 by phosphorylation.
- IL1R1/IL1R2 indirectly activates MAP3K7 and MAP3K5.
- TP53/118974052 [TP53] binds SUMO1/SUMO2/SUMO3.
- BMP4 activates BMPR2 group (BMPR2, ACVR2A, ACVR2B, ACVR1, BMPR1A, BMPR1B).
- BMPR2 group indirectly activates the complex of NOX1 + CYBA + NCF1 + NCF2 + RAC1/RAC2.
- The complex of NOX1 + CYBA + NCF1 + NCF2 + RAC1/RAC2 indirectly activates Superoxide.
- Peroxynitrite indirectly activates PRKCZ.
- PRKCZ inhibits MAPK7 by phosphorylation.
- PRKCZ binds PIAS4.
- The complex of PIAS4 + PRKCZ activates the complex of TP53/118974052 [TP53] + SUMO1/SUMO2/SUMO3.
- TP53/118974052 [TP53] indirectly inhibits BCL2.

[Genes]
- NQO1 (108403088): NAD(P)H dehydrogenase [quinone] 1 isoform X1 [K00355; EC 1.6.5.2]
- HMOX1 (108401565): heme oxygenase 1 [K00510; EC 1.14.14.18]
- 108387168: glutathione S-transferase theta-3-like isoform X1 [K00799; EC 2.5.1.18]
- 108389550: glutathione S-transferase theta-2B [K00799; EC 2.5.1.18]
- 108389679: glutathione S-transferase theta-4 [K00799; EC 2.5.1.18]
- 108400994: glutathione S-transferase Mu 1 [K00799; EC 2.5.1.18]
- 108400995: glutathione S-transferase Mu 3 [K00799; EC 2.5.1.18]
- MGST3 (108402719): microsomal glutathione S-transferase 3 [K00799; EC 2.5.1.18]
- 108404356: glutathione S-transferase A2 [K00799; EC 2.5.1.18]
- 108404357: glutathione S-transferase A4-like [K00799; EC 2.5.1.18]
- GSTA4 (108404359): glutathione S-transferase A4 isoform X1 [K00799; EC 2.5.1.18]
- 108404361: glutathione S-transferase A1-like [K00799; EC 2.5.1.18]
- MGST2 (108405867): microsomal glutathione S-transferase 2 [K00799; EC 2.5.1.18]
- MGST1 (108408847): microsomal glutathione S-transferase 1 [K00799; EC 2.5.1.18]
- 118968419: microsomal glutathione S-transferase 2-like [K00799; EC 2.5.1.18]
- PIK3CD (108390365): phosphatidylinositol 4,5-bisphosphate 3-kinase catalytic subunit delta isoform isoform X1 [K00922; EC 2.7.1.153]
- PIK3CB (108400388): phosphatidylinositol 4,5-bisphosphate 3-kinase catalytic subunit beta isoform isoform X3 [K00922; EC 2.7.1.153]
- PIK3CA (108406544): phosphatidylinositol 4,5-bisphosphate 3-kinase catalytic subunit alpha isoform [K00922; EC 2.7.1.153]
- PLAT (108406900): tissue-type plasminogen activator [K01343; EC 3.4.21.68]
- 108388261: LOW QUALITY PROTEIN: cathepsin L1-like [K01365; EC 3.4.22.15]
- 108398556: cathepsin L1 isoform X1 [K01365; EC 3.4.22.15]
- 108404831: cathepsin L1-like [K01365; EC 3.4.22.15]
- 108404832: cathepsin L1-like isoform X2 [K01365; EC 3.4.22.15]
- CTSV (118967047): cathepsin L2 isoform X1 [K01365; EC 3.4.22.15]
- MMP2 (108387896): 72 kDa type IV collagenase [K01398; EC 3.4.24.24]
- MMP9 (108392902): matrix metalloproteinase-9 [K01403; EC 3.4.24.35]
- ASS1 (108394436): argininosuccinate synthase isoform X1 [K01940; EC 6.3.4.5]
- CTNNB1 (108387548): catenin beta-1 [K02105]
- BCL2 (108385222): apoptosis regulator Bcl-2 isoform X1 [K02161]
- 108383704: calmodulin-A-like [K02183]
- CALML6 (108386142): LOW QUALITY PROTEIN: calmodulin-like protein 6 [K02183]
- CALM1 (108389026): calmodulin-1 [K02183]
- CALM2 (108391461): calmodulin-2 [K02183]
- CALM3 (108406136): calmodulin-3 [K02183]
- CALML4 (108406654): calmodulin-like protein 4 isoform X1 [K02183]
- 140847875: calmodulin [K02183]
- 140847877: calmodulin [K02183]
- NFKB1 (108391706): nuclear factor NF-kappa-B p105 subunit [K02580]
- PIK3R2 (108383561): phosphatidylinositol 3-kinase regulatory subunit beta [K02649]
- PIK3R1 (108390475): phosphatidylinositol 3-kinase regulatory subunit alpha isoform X2 [K02649]
- PIK3R3 (108395975): phosphatidylinositol 3-kinase regulatory subunit gamma isoform X2 [K02649]
- TNF (108397877): tumor necrosis factor [K03156]
- TNFRSF1A (108387612): tumor necrosis factor receptor superfamily member 1A isoform X1 [K03158]
- TXN (108391717): thioredoxin [K03671]
- TXN2 (108397755): thioredoxin, mitochondrial [K03671]
- THBD (108396921): thrombomodulin [K03907]
- HSP90AA1 (108391996): heat shock protein HSP 90-alpha [K04079]
- HSP90AB1 (108407139): heat shock protein HSP 90-beta [K04079]
- PDGFA (118970652): platelet-derived growth factor subunit A isoform X1 [K04359]
- FOS (108402534): protein c-Fos [K04379]
- IL1R1 (108404707): interleukin-1 receptor type 1 [K04386]
- IL1R2 (108404710): interleukin-1 receptor type 2 isoform X1 [K04387]
- RAC1 (108407595): ras-related C3 botulinum toxin substrate 1 isoform X1 [K04392]
- MAP3K5 (108401094): mitogen-activated protein kinase kinase kinase 5 isoform X1 [K04426; EC 2.7.11.25]
- MAP3K7 (108399127): mitogen-activated protein kinase kinase kinase 7 isoform X1 [K04427; EC 2.7.11.25]
- MAP2K4 (108397589): dual specificity mitogen-activated protein kinase kinase 4 isoform X3 [K04430; EC 2.7.12.2]
- MAP2K7 (108409616): dual specificity mitogen-activated protein kinase kinase 7 isoform X1 [K04431; EC 2.7.12.2]
- MAP2K6 (108405137): dual specificity mitogen-activated protein kinase kinase 6 isoform X1 [K04433; EC 2.7.12.2]
- MAPK8 (108384893): mitogen-activated protein kinase 8 isoform X1 [K04440; EC 2.7.11.24]
- MAPK10 (108385635): mitogen-activated protein kinase 10 isoform X4 [K04440; EC 2.7.11.24]
- MAPK9 (108396943): mitogen-activated protein kinase 9 isoform X1 [K04440; EC 2.7.11.24]
- MAPK13 (108394635): mitogen-activated protein kinase 13 isoform X1 [K04441; EC 2.7.11.24]
- MAPK14 (108394636): mitogen-activated protein kinase 14 isoform X1 [K04441; EC 2.7.11.24]
- MAPK12 (108395598): mitogen-activated protein kinase 12 isoform X9 [K04441; EC 2.7.11.24]
- MAPK11 (108395610): mitogen-activated protein kinase 11 isoform X1 [K04441; EC 2.7.11.24]
- JUN (108386817): transcription factor Jun [K04448]
- TP53 (108404266): cellular tumor antigen p53 [K04451]
- 118974052: cellular tumor antigen p53 [K04451]
- MEF2C (108393027): myocyte-specific enhancer factor 2C isoform X1 [K04454]
- AKT2 (108390484): RAC-beta serine/threonine-protein kinase isoform X1 [K04456; EC 2.7.11.1]
- AKT3 (108393746): RAC-gamma serine/threonine-protein kinase isoform X2 [K04456; EC 2.7.11.1]
- AKT1 (108397433): RAC-alpha serine/threonine-protein kinase [K04456; EC 2.7.11.1]
- MAP2K5 (108409326): dual specificity mitogen-activated protein kinase kinase 5 isoform X1 [K04463; EC 2.7.12.2]
- MAPK7 (108409115): mitogen-activated protein kinase 7 isoform X2 [K04464; EC 2.7.11.24]
- CHUK (108409586): inhibitor of nuclear factor kappa-B kinase subunit alpha isoform X1 [K04467; EC 2.7.11.10]
- RHOA (108383250): transforming protein RhoA [K04513]
- IL1B (108393034): interleukin-1 beta [K04519]
- BMP4 (108407678): bone morphogenetic protein 4 isoform X3 [K04662]
- ACVR2A (108391910): activin receptor type-2A [K04670; EC 2.7.11.30]
- BMPR2 (108409884): bone morphogenetic protein receptor type-2 isoform X1 [K04671; EC 2.7.11.30]
- BMPR1A (108409236): bone morphogenetic protein receptor type-1A [K04673; EC 2.7.11.30]
- ACVR1 (108392510): activin receptor type-1 isoform X1 [K04675; EC 2.7.11.30]
- IFNG (108384008): interferon gamma [K04687]
- RELA (108397005): transcription factor p65 isoform X1 [K04735]
- TRPV4 (108392445): transient receptor potential cation channel subfamily V member 4 [K04973]
- KDR (108400781): vascular endothelial growth factor receptor 2 isoform X6 [K05098; EC 2.7.10.1]
- VEGFA (108407135): vascular endothelial growth factor A, long form [K05448]
- NFE2L2 (108400621): nuclear factor erythroid 2-related factor 2 isoform X2 [K05638]
- ACTB (108399416): actin, cytoplasmic 1 [K05692]
- ACTG1 (108409874): actin, cytoplasmic 2 [K05692]
- SRC (108401592): proto-oncogene tyrosine-protein kinase Src isoform X1 [K05704; EC 2.7.10.2]
- PTK2 (108394624): focal adhesion kinase 1 isoform X1 [K05725; EC 2.7.10.2]
- SDC1 (108403780): syndecan-1 [K06257]
- CAV1 (108399323): caveolin-1 isoform X1 [K06278]
- PECAM1 (108390221): platelet endothelial cell adhesion molecule isoform X1 [K06471]
- ITGA2B (108410024): integrin alpha-IIb isoform X1 [K06476]
- ITGAV (108396573): integrin alpha-V isoform X1 [K06487]
- 108397119: intercellular adhesion molecule 1-like isoform X1 [K06490]
- ITGB3 (108401068): integrin beta-3 isoform X1 [K06493]
- VCAM1 (108386627): vascular cell adhesion protein 1 [K06527]
- CDH5 (108390309): cadherin-5 [K06533]
- PRKAA2 (108384981): 5'-AMP-activated protein kinase catalytic subunit alpha-2 isoform X1 [K07198; EC 2.7.11.31]
- PRKAA1 (108408223): 5'-AMP-activated protein kinase catalytic subunit alpha-1 isoform X3 [K07198; EC 2.7.11.31]
- IKBKB (108399795): inhibitor of nuclear factor kappa-B kinase subunit beta isoform X1 [K07209; EC 2.7.11.10]
- IKBKG (108400819): NF-kappa-B essential modulator isoform X1 [K07210]
- RAC2 (108392664): ras-related C3 botulinum toxin substrate 2 isoform X1 [K07860]
- NOX1 (108396166): LOW QUALITY PROTEIN: NADPH oxidase 1 [K08008]
- CYBA (108385610): cytochrome b-245 light chain isoform X1 [K08009]
- NCF2 (108394253): neutrophil cytosol factor 2 [K08010]
- NCF1 (108390671): neutrophil cytosol factor 1 isoform X1 [K08011]
- GPC1 (108383842): glypican-1 isoform X1 [K08107]
- MEF2A (108385183): MADS-box transcription enhancer factor 2A [K09260]
- HSP90B1 (108395217): endoplasmin [K09487]
- KEAP1 (108383556): kelch-like ECH-associated protein 1 [K10456]
- SUMO1 (108391294): small ubiquitin-related modifier 1 [K12160]
- SUMO2 (108400637): small ubiquitin-related modifier 2 [K12160]
- SUMO3 (108401574): small ubiquitin-related modifier 3 isoform X1 [K12160]
- NPPC (108408356): C-type natriuretic peptide [K12336]
- ARHGEF2 (108405067): rho guanine nucleotide exchange factor 2 isoform X2 [K12791]
- CAV2 (108399324): caveolin-2 isoform X1 [K12958]
- 118973391: caveolin-2-like [K12958]
- CAV3 (108401772): caveolin-3 [K12959]
- NOS3 (108391841): nitric oxide synthase 3 isoform X2 [K13242; EC 1.14.13.39]
- BMPR1B (108399139): bone morphogenetic protein receptor type-1B isoform X1 [K13578; EC 2.7.11.30]
- ACVR2B (108388382): activin receptor type-2B isoform X3 [K13596; EC 2.7.11.30]
- SQSTM1 (108401193): sequestosome-1 isoform X1 [K14381]
- 108389764: monocyte chemotactic protein 1B-like [K14624]
- PIAS4 (108408312): E3 SUMO-protein ligase PIAS4 isoform X1 [K16065; EC 2.3.2.27]
- SDC2 (108395517): syndecan-2 isoform X3 [K16336]
- SDC4 (108384925): syndecan-4 [K16338]
- 118970218: syndecan-4-like [K16338]
- EDN1 (108408339): endothelin-1 [K16366]
- PDGFB (108397360): platelet-derived growth factor subunit B isoform X1 [K17386]
- KLF2 (108409394): krueppel-like factor 2 [K17845]
- PRKCZ (108386155): protein kinase C zeta type isoform X2 [K18952; EC 2.7.11.13]
- DUSP1 (108398732): dual specificity protein phosphatase 1 [K21278; EC 3.1.3.16, 3.1.3.48]
- GSTP1 (140844560): glutathione S-transferase P [K23790; EC 2.5.1.18]
